A KEGG organism pathway
Organism: Vermiphilus pyriformis (Prokaryotes > Bacteria > Bacteria incertae sedis > Vermiphilus)
Projected from a reference pathway through KEGG orthologs, so not all of it need apply to this organism.

[Genes]
- KG892_01170: M15 family metallopeptidase [K08641; EC 3.4.13.22]
- alr (KG892_03425): alanine racemase [K01775; EC 5.1.1.1]
- alr (KG892_03430): alanine racemase [K01775; EC 5.1.1.1]
- murF (KG892_01370): UDP-N-acetylmuramoyl-tripeptide--D-alanyl-D-alanine ligase [K01929; EC 6.3.2.10]
- mraY (KG892_02315): phospho-N-acetylmuramoyl-pentapeptide-transferase [K01000; EC 2.7.8.13]
- KG892_02055: UDP-N-acetylglucosamine--N-acetylmuramyl-(pentapeptide) pyrophosphoryl-undecaprenol N-acetylglucosamine transferase [K02563; EC 2.4.1.227]

The pathway described above: Vancomycin resistance - Vermiphilus pyriformis
KEGG pathway vpm01502
Class: Human Diseases > Drug resistance: antimicrobial
